Organism: Nocardia nova SH22a. Proteins placed by automatic annotation (unreviewed entries).

Other members. Genes: lspA (NONO_c23860, W5TD53)

Pathway: lipoprotein biosynthesis (signal peptide cleavage) (protein modification) in Nocardia nova SH22a.
